Glutathione biosynthesis in Caballeronia telluris

Class: Sulfur metabolism. Proteins placed by automatic annotation (unreviewed entries).

Sub-pathway: glutathione from L-cysteine and L-glutamate
Step 1 of 2: glutamate--cysteine ligase (EC 6.3.2.2). Genes: gshA (AWB66_04054, A0A158JAH4)
  L-cysteine + L-glutamate + ATP = gamma-L-glutamyl-L-cysteine + ADP + phosphate + H(+) [RHEA:13285]
Step 2 of 2: glutathione synthase (EC 6.3.2.3). Genes: gshB (AWB66_01103, A0A158FMZ7)
  gamma-L-glutamyl-L-cysteine + glycine + ATP = glutathione + ADP + phosphate + H(+) [RHEA:13557]
